Glyoxylate cycle in Streptomyces toyocaensis

Class: Carbohydrate metabolism. Proteins placed by automatic annotation (unreviewed entries).

Sub-pathway: (S)-malate from isocitrate
Step 2 of 2: malate synthase (EC 2.3.3.9). Genes: BU52_00995 (A0A081XYN3)
  glyoxylate + acetyl-CoA + H2O = (S)-malate + CoA + H(+) [RHEA:18181]
